Galactose metabolism in Brachyspira aalborgi PC5099IV
Subsystem of AGORA2 Brachyspira aalborgi PC5099IV, a genome-scale metabolic model of Brachyspira aalborgi PC5099IV, version 2.01. It holds 5 reactions and 12 genes.

1. b-galactosidase (LACZ), EC 3.2.1.23
   H2O + Lactose → D-Galactose + D-glucose  (cytosol)
   Genes: Brachyspira_aalborgi_PC5099IV__.RAST.CDS.2206 or Brachyspira_aalborgi_PC5099IV__.RAST.CDS.1741

2. Galactokinase (GALK), EC 2.7.1.6
   ATP + D-Galactose → ADP + D-galactopyranose 1-phosphate + H+  (cytosol)
   Genes: Brachyspira_aalborgi_PC5099IV__.RAST.CDS.1218 or Brachyspira_aalborgi_PC5099IV__.RAST.CDS.360

3. Galactose-1-Phosphate Uridylyltransferase (GALT), EC 2.7.7.10, 2.7.7.64
   D-galactopyranose 1-phosphate + H+ + UTP ⇌ Diphosphate + UDP-D-galactose(2-)  (cytosol)
   Genes: Brachyspira_aalborgi_PC5099IV__.RAST.CDS.2015 or Brachyspira_aalborgi_PC5099IV__.RAST.CDS.280

4. UDPglucose 4-Epimerase (UDPG4E), EC 5.1.3.2
   UDPglucose ⇌ UDP-D-galactose(2-)  (cytosol)
   Genes: Brachyspira_aalborgi_PC5099IV__.RAST.CDS.2079 or Brachyspira_aalborgi_PC5099IV__.RAST.CDS.1055 or Brachyspira_aalborgi_PC5099IV__.RAST.CDS.2228 or Brachyspira_aalborgi_PC5099IV__.RAST.CDS.2060 or Brachyspira_aalborgi_PC5099IV__.RAST.CDS.1954 or Brachyspira_aalborgi_PC5099IV__.RAST.CDS.2227

5. UDPglucose-Hexose-1-Phosphate Uridylyltransferase (UGLT), EC 2.7.7.12
   D-galactopyranose 1-phosphate + UDPglucose ⇌ D-Glucose 1-phosphate + UDP-D-galactose(2-)  (cytosol)